MapMan bin: Cell cycle organisation > organellar DNA replication > genome stability maintenance > DNA translocase (RecG)
Species: Brassica oleracea
Database: MapMan bin assignment (PLAZA 5.0)
Identifier: 13.5.8.2
Parent bin: Cell cycle organisation > organellar DNA replication > genome stability maintenance

Genes assigned to this bin (1):
- BolC7t43733H
